Minicystis-rosea (paromita98/RECONSTRUCTION-OF-GENOME-SCALE-METABOLIC-MODEL): glycogen biosynthesis III (from alpha-maltose 1-phosphate)
Organism: Minicystis rosea
10 reactions and 4 genes.

reaction | equation | compartment | EC | gene rule | PMID
alpha-D-Glucose 1-phosphate 1,6-phosphomutase | Glucose-1-phosphate <-> D-glucose-6-phosphate | cytosol | 5.4.2.2, 2.7.5.1 | NZ_CP016211_1_10477522_10476173 or NZ_CP016211_1_7344717_7343209 | -
D-Ribose 1,5-phosphomutase | Ribose 1-phosphate <-> ribose-5-phosphate | cytosol | 5.4.2.2, 2.7.5.1 | NZ_CP016211_1_10477522_10476173 or NZ_CP016211_1_7344717_7343209 | -
Maltose alpha-D-glucosylmutase | Maltose <-> TRHL | cytosol | 5.4.99.16 | NZ_CP016211_1_2641071_2642690 | -
Maltose alpha-D-glucosylmutase | alpha-Maltose <-> TRHL | cytosol | 5.4.99.16 | NZ_CP016211_1_2641071_2642690 | -
Maltose alpha-D-glucosylmutase | beta-Maltose <-> TRHL | cytosol | 5.4.99.16 | NZ_CP016211_1_2641071_2642690 | -
alpha-D-Hexose 1-phosphate 1,6-phosphomutase | alpha-D-Hexose 1-phosphate <-> alpha-D-Hexose 6-phosphate | cytosol | 5.4.2.2, 2.7.5.1 | NZ_CP016211_1_10477522_10476173 or NZ_CP016211_1_7344717_7343209 | -
1,4-alpha-glucan branching enzyme (glycogen -> bglycogen) | branching glycogen -> Glycogen | cytosol | 2.4.1.18 | NZ_CP016211_1_15517544_15519835 | -
1,4-alpha-glucan branching enzyme | Amylose <-> Glycogen | cytosol | 2.4.1.18 | NZ_CP016211_1_15517544_15519835 | -
alpha-D-glucose 1,6-phosphomutase | Glucose-1-phosphate <-> beta-D-Glucose 6-phosphate | cytosol | 5.4.2.2, 2.7.5.1 | NZ_CP016211_1_10477522_10476173 or NZ_CP016211_1_7344717_7343209 | -
D-Ribose 1,5-phosphomutase | Ribose 1-phosphate <-> alpha-D-Ribose 5-phosphate | cytosol | 5.4.2.2, 2.7.5.1 | NZ_CP016211_1_10477522_10476173 or NZ_CP016211_1_7344717_7343209 | -

Genes: NZ_CP016211_1_10477522_10476173, NZ_CP016211_1_7344717_7343209, NZ_CP016211_1_2641071_2642690, NZ_CP016211_1_15517544_15519835